Pathway: Folate biosynthesis - Thermoanaerobacter italicus
KEGG pathway tit00790
Organism: Thermoanaerobacter italicus (Prokaryotes > Bacteria > Clostridia > Thermoanaerobacter)
Genes are placed on KEGG's reference pathway by orthology. The organism may not use every step.
Class: Metabolism > Metabolism of cofactors and vitamins

[PreQ1 biosynthesis, GTP => 7-Aminomethyl-7-deazaguanine (module M00988, partly present)]
Step 1: GTP => Formamidopyrimidine nucleoside triphosphate. GTP + H2O <=> Formamidopyrimidine nucleoside triphosphate (R00428, EC 3.5.4.16). Catalysed by GTP cyclohydrolase IA: Thit_2039.
Step 2: Formamidopyrimidine nucleoside triphosphate => 2,5-Diaminopyrimidine nucleoside triphosphate. Formamidopyrimidine nucleoside triphosphate + H2O <=> 2,5-Diaminopyrimidine nucleoside triphosphate + Formate (R05046, EC 3.5.4.16). Catalysed by GTP cyclohydrolase IA: Thit_2039.
Step 3: 2,5-Diaminopyrimidine nucleoside triphosphate <=> 2,5-Diamino-6-(5'-triphosphoryl-3',4'-trihydroxy-2'-oxopentyl)-amino-4-oxopyrimidine (R05048, EC 3.5.4.16). Catalysed by GTP cyclohydrolase IA: Thit_2039.
Step 4: 2,5-Diamino-6-(5'-triphosphoryl-3',4'-trihydroxy-2'-oxopentyl)-amino-4-oxopyrimidine => 7,8-Dihydroneopterin 3'-triphosphate. 7,8-Dihydroneopterin 3'-triphosphate + H2O <=> 2,5-Diamino-6-(5'-triphosphoryl-3',4'-trihydroxy-2'-oxopentyl)-amino-4-oxopyrimidine (R04639, EC 3.5.4.16). Catalysed by GTP cyclohydrolase IA: Thit_2039.
Step 5: 7,8-Dihydroneopterin 3'-triphosphate => 6-Carboxy-5,6,7,8-tetrahydropterin. 7,8-Dihydroneopterin 3'-triphosphate + H2O <=> 6-Carboxy-5,6,7,8-tetrahydropterin + Acetaldehyde + Triphosphate (R09959, EC 4.1.2.50). Catalysed by 6-pyruvoyltetrahydropterin/6-carboxytetrahydropterin synthase: Thit_2036.
Step 6: 6-Carboxy-5,6,7,8-tetrahydropterin => 7-Carboxy-7-carbaguanine. Reaction R10002. No gene is listed for this step.
Step 7: 7-Carboxy-7-carbaguanine => 7-Cyano-7-carbaguanine. Reaction R09978. No gene is listed for this step.
Step 8: 7-Cyano-7-carbaguanine => 7-Aminomethyl-7-carbaguanine. 7-Aminomethyl-7-carbaguanine + 2 NADP+ <=> 7-Cyano-7-carbaguanine + 2 NADPH + 2 H+ (R07605, EC 1.7.1.13). Catalysed by 7-cyano-7-deazaguanine reductase: Thit_0848.

[Further reactions]
* 6-(Hydroxymethyl)-7,8-dihydropterin => 6-Hydroxymethyl-7,8-dihydropterin diphosphate. ATP + 6-(Hydroxymethyl)-7,8-dihydropterin <=> AMP + 6-Hydroxymethyl-7,8-dihydropterin diphosphate (R03503, EC 2.7.6.3). Catalysed by 2-amino-4-hydroxy-6-hydroxymethyldihydropteridine diphosphokinase: Thit_2037.
* 6-(Hydroxymethyl)-7,8-dihydropterin => Dihydropteroate. 6-(Hydroxymethyl)-7,8-dihydropterin + 4-Aminobenzoate <=> Dihydropteroate + H2O (R03066, EC 2.5.1.15). Catalysed by dihydropteroate synthase: Thit_2038.
* 6-Hydroxymethyl-7,8-dihydropterin diphosphate => Dihydropteroate. 6-Hydroxymethyl-7,8-dihydropterin diphosphate + 4-Aminobenzoate <=> Diphosphate + Dihydropteroate (R03067, EC 2.5.1.15). Catalysed by dihydropteroate synthase: Thit_2038.
* Dihydropteroate => Dihydrofolate. ATP + Dihydropteroate + L-Glutamate <=> ADP + Orthophosphate + Dihydrofolate (R02237, EC 6.3.2.12, 6.3.2.17). Catalysed by dihydrofolate synthase / folylpolyglutamate synthase: Thit_0737.
* GTP => 2,5-Diamino-6-(5-phospho-D-ribosylamino)pyrimidin-4(3H)-one. GTP + 4 H2O <=> Formate + 2,5-Diamino-6-(5-phospho-D-ribosylamino)pyrimidin-4(3H)-one + 2 Orthophosphate (R00425, EC 3.5.4.25). Catalysed by 3,4-dihydroxy 2-butanone 4-phosphate synthase / GTP cyclohydrolase II: Thit_0023.
* 7,8-Dihydroneopterin 3'-triphosphate => 6-Pyruvoyltetrahydropterin. 7,8-Dihydroneopterin 3'-triphosphate <=> 6-Pyruvoyltetrahydropterin + Triphosphate (R04286, EC 4.2.3.12). Catalysed by 6-pyruvoyltetrahydropterin/6-carboxytetrahydropterin synthase: Thit_2036.
* 4-(beta-D-Ribofuranosyl)aniline 5'-phosphate + 6-Hydroxymethyl-7,8-dihydropterin diphosphate => N-[(7,8-Dihydropterin-6-yl)methyl]-4-(beta-D-ribofuranosyl)aniline 5'-phosphate. 6-Hydroxymethyl-7,8-dihydropterin diphosphate + 4-(beta-D-Ribofuranosyl)aniline 5'-phosphate <=> N-[(7,8-Dihydropterin-6-yl)methyl]-4-(beta-D-ribofuranosyl)aniline 5'-phosphate + Diphosphate (R10339, EC 2.5.1.105). Catalysed by 7,8-dihydropterin-6-yl-methyl-4-(beta-D-ribofuranosyl)aminobenzene 5'-phosphate synthase: Thit_1676.
* Tetrahydrofolate <=> THF-L-glutamate. ATP + Tetrahydrofolate + L-Glutamate <=> ADP + Orthophosphate + THF-L-glutamate (R00942, EC 6.3.2.17). Catalysed by dihydrofolate synthase / folylpolyglutamate synthase: Thit_0737.
* THF-polyglutamate <=> THF-polyglutamate. ATP + THF-polyglutamate(n) + L-Glutamate <=> ADP + Orthophosphate + THF-polyglutamate(n+1) (R04241, EC 6.3.2.17). Catalysed by dihydrofolate synthase / folylpolyglutamate synthase: Thit_0737.
